Path2Models BMID000000140800: Pantothenate and CoA biosynthesis
Organism: Pseudovibrio sp. (strain FO-BEG1)
19 reactions and 23 genes.
The model assigns no subsystems; reactions are grouped by the KEGG pathway of their KEGG reaction, so a group may be only a fragment of its pathway. Arrows are two-way because the pipeline did not curate directions.

- H2O + 5,6-dihydrouracil <=> H(+) + N-carbamoyl-beta-alaninate in the intracellular. 5,6-Dihydrouracil amidohydrolase (EC 3.5.2.2), encoded by PSE_2796.
- H(+) + 2 pyruvate <=> CO(2) + 2-acetyllactate in the intracellular. pyruvate:pyruvate acetaldehydetransferase (decarboxylating) (EC 2.2.1.6, 4.1.3.18), encoded by PSE_0847 or PSE_1423 or PSE_2991 or PSE_4203 or PSE_4204 or PSE_p0001.
- H(+) + 2-acetyllactate + NADPH <=> NADP(+) + 2,3-dihydroxy-3-methylbutanoate in the intracellular. 2,3-Dihydroxy-3-methylbutanoate:NADP+ oxidoreductase (isomerizing) (EC 1.1.1.86), encoded by PSE_4214.
- 2,3-dihydroxy-3-methylbutanoate <=> H2O + 3-methyl-2-oxobutanoate in the intracellular. 2,3-Dihydroxy-3-methylbutanoate hydro-lyase (EC 4.2.1.9), encoded by PSE_1302 or PSE_1952 or PSE_2510.
- 3-methyl-2-oxobutanoate + L-glutamate <=> L-valine zwitterion + 2-oxoglutarate in the intracellular. L-Valine:2-oxoglutarate aminotransferase (EC 2.6.1.42, 2.6.1.6), encoded by PSE_2426 or PSE_4421 or PSE_4814.
- (6R)-5,10-methylenetetrahydrofolate + H2O + 3-methyl-2-oxobutanoate <=> (6S)-5,6,7,8-tetrahydrofolate + 2-dehydropantoate in the intracellular. 5,10-Methylenetetrahydrofolate:3-methyl-2-oxobutanoate hydroxymethyltransferase (EC 2.1.2.11), encoded by PSE_1410.
- H(+) + L-aspartate(1-) <=> CO(2) + beta-alanine zwitterion in the intracellular. L-aspartate 1-carboxy-lyase (beta-alanine-forming) (EC 4.1.1.11, 4.1.1.15), encoded by PSE_5033.
- H(+) + diphosphate(3-) + AMP + (R)-pantothenate <=> beta-alanine zwitterion + ATP + (R)-pantoate in the intracellular. (R)-Pantoate:beta-alanine ligase (AMP-forming) (EC 6.3.2.1), encoded by PSE_3811.
- H2O + (R)-pantothenate <=> beta-alanine zwitterion + (R)-pantoate in the intracellular. Pantothenate amidohydrolase (EC 3.5.1.22), encoded by PSE_3811.
- H(+) + N-[(R)-4-phosphonatopantothenoyl]-L-cysteinate <=> CO(2) + D-pantetheine 4'-phosphate in the intracellular. N-[(R)-4'-Phosphopantothenoyl]-L-cysteine carboxy-lyase (EC 4.1.1.36), encoded by PSE_0386.
- H(+) + D-pantetheine 4'-phosphate + ADP <=> pantetheine + ATP in the intracellular. ATP:pantothenate 4'-phosphotransferase (EC 2.7.1.33, 2.7.1.34), encoded by PSE_0554.
- H(+) + ATP + D-pantetheine 4'-phosphate <=> diphosphate(3-) + 3'-dephospho-CoA(2-) in the intracellular. ATP:pantetheine-4'-phosphate adenylyltransferase (EC 2.7.7.3), encoded by PSE_3213.
- H(+) + CoA + ADP <=> ATP + 3'-dephospho-CoA(2-) in the intracellular. ATP:dephospho-CoA 3'-phosphotransferase (EC 2.7.1.24), encoded by PSE_0316.
- H2O + 3'-dephospho-CoA(2-) <=> 2 H(+) + AMP + D-pantetheine 4'-phosphate in the intracellular. Dephospho-CoA nucleotidohydrolase (EC 3.6.1.9), encoded by PSE_3213.
- H(+) + diphosphate(3-) + AMP + N-[(R)-4-phosphonatopantothenoyl]-L-cysteinate <=> ATP + (R)-4'-phosphopantothenate + L-cysteine zwitterion in the intracellular. (R)-4'-Phosphopantothenate:L-cysteine ligase (EC 6.3.2.5), encoded by PSE_0386.
- (R)-4'-phosphopantothenate + L-cysteine zwitterion + CTP(3-) <=> H(+) + diphosphate(3-) + CMP + N-[(R)-4-phosphonatopantothenoyl]-L-cysteinate in the intracellular. (R)-4'-Phosphopantothenate:L-cysteine ligase (EC 6.3.2.5), encoded by PSE_0386.
- H(+) + N-[(R)-4-phosphonatopantothenoyl]-L-cysteinate + ADP <=> ATP + N-[(R)-pantothenoyl]-L-cysteinate in the intracellular. ATP:pantothenate 4'-phosphotransferase (EC 2.7.1.33), encoded by PSE_0554.
- H(+) + (R)-4'-phosphopantothenate + ADP <=> ATP + (R)-pantothenate in the intracellular. ATP:pantothenate 4'-phosphotransferase (EC 2.7.1.33), encoded by PSE_0554.
- CoA + apo-[acyl-carrier protein] <=> adenosine 3',5'-bisphosphate + holo-[acyl-carrier protein] in the intracellular. CoA:apo-[acyl-carrier-protein] pantetheinephosphotransferase (EC 2.7.8.-, 2.7.8.7), encoded by PSE_3608 or PSE_3317.

Genes: PSE_2796, PSE_2426, PSE_4421, PSE_4814, PSE_1302, PSE_1952, PSE_2510, PSE_0847, PSE_1423, PSE_2991, PSE_4203, PSE_4204, PSE_p0001, PSE_3811, PSE_5033, PSE_0316, PSE_3608, PSE_3317, PSE_0554, PSE_0386, PSE_1410, PSE_4214, PSE_3213